Organism: Streptococcus merionis. Proteins placed by automatic annotation (unreviewed entries).

Sub-pathway: L-serine from 3-phospho-D-glycerate
Step 3 of 3: phosphoserine phosphatase (EC 3.1.3.3). Genes: serB (SAMEA4412692_01309, A0A239SU94)
  O-phospho-D-serine + H2O = D-serine + phosphate [RHEA:24873]
  O-phospho-L-serine + H2O = L-serine + phosphate [RHEA:21208]

Pathway: L-serine biosynthesis (amino-acid biosynthesis) in Streptococcus merionis.
